A KEGG organism pathway
Organism: Agelaius tricolor (tricolored blackbird) (Eukaryotes > Animals > Birds > Passeriformes)
The steps and any description are KEGG's general ones. This genome's genes are matched to them by orthology.
Only part of this genome's gene assignments is listed here.

[Reaction sequence 1]
1. Acyl-CoA + Acetyl-CoA => 3-Oxoacyl-CoA. Acyl-CoA + Acetyl-CoA <=> CoA + 3-Oxoacyl-CoA (R00391, EC 2.3.1.16). Catalysed by acetyl-CoA acyltransferase 2: ACAA2 (139589409); acetyl-CoA acyltransferase: HADHB (139584870).
2. 3-Oxoacyl-CoA <=> (3S)-3-Hydroxyacyl-CoA. (3S)-3-Hydroxyacyl-CoA + NAD+ <=> 3-Oxoacyl-CoA + NADH + H+ (R01778, EC 1.1.1.211, 1.1.1.35). Catalysed by 3-hydroxyacyl-CoA dehydrogenase: HADH (139592227); enoyl-CoA hydratase / long-chain 3-hydroxyacyl-CoA dehydrogenase: HADHA (139584866).
3. (3S)-3-Hydroxyacyl-CoA <=> trans-2,3-Dehydroacyl-CoA. (3S)-3-Hydroxyacyl-CoA <=> trans-2,3-Dehydroacyl-CoA + H2O (R02685, EC 4.2.1.17). Catalysed by enoyl-CoA hydratase: ECHS1 (139595426); enoyl-CoA hydratase / long-chain 3-hydroxyacyl-CoA dehydrogenase: HADHA.
4. trans-2,3-Dehydroacyl-CoA => Acyl-CoA. Acyl-CoA + NADP+ <=> trans-2,3-Dehydroacyl-CoA + NADPH + H+ (R07162, EC 1.3.1.38). Catalysed by mitochondrial enoyl-[acyl-carrier protein] reductase / trans-2-enoyl-CoA reductase: MECR (139603006).
5. From the substrate of step 1: Butanoyl-CoA + Acetyl-CoA => 3-Oxohexanoyl-CoA. Acetyl-CoA + Butanoyl-CoA <=> CoA + 3-Oxohexanoyl-CoA (R01177, EC 2.3.1.16). Catalysed by acetyl-CoA acyltransferase 2: ACAA2; acetyl-CoA acyltransferase: HADHB.
6. 3-Oxohexanoyl-CoA <=> (S)-Hydroxyhexanoyl-CoA. (S)-Hydroxyhexanoyl-CoA + NAD+ <=> 3-Oxohexanoyl-CoA + NADH + H+ (R04748, EC 1.1.1.211, 1.1.1.35). Catalysed by 3-hydroxyacyl-CoA dehydrogenase: HADH; enoyl-CoA hydratase / long-chain 3-hydroxyacyl-CoA dehydrogenase: HADHA.
7. (S)-Hydroxyhexanoyl-CoA <=> trans-Hex-2-enoyl-CoA. (S)-Hydroxyhexanoyl-CoA <=> trans-Hex-2-enoyl-CoA + H2O (R04749, EC 4.2.1.17). Catalysed by enoyl-CoA hydratase: ECHS1; enoyl-CoA hydratase / long-chain 3-hydroxyacyl-CoA dehydrogenase: HADHA.
8. trans-Hex-2-enoyl-CoA => Hexanoyl-CoA. trans-Hex-2-enoyl-CoA + NADPH + H+ <=> Hexanoyl-CoA + NADP+ (R06985, EC 1.3.1.38). Catalysed by mitochondrial enoyl-[acyl-carrier protein] reductase / trans-2-enoyl-CoA reductase: MECR.
9. Hexanoyl-CoA + Acetyl-CoA => 3-Oxooctanoyl-CoA. Hexanoyl-CoA + Acetyl-CoA <=> CoA + 3-Oxooctanoyl-CoA (R04747, EC 2.3.1.16). Catalysed by acetyl-CoA acyltransferase 2: ACAA2; acetyl-CoA acyltransferase: HADHB.
10. 3-Oxooctanoyl-CoA <=> (S)-3-Hydroxyoctanoyl-CoA. (S)-3-Hydroxyoctanoyl-CoA + NAD+ <=> 3-Oxooctanoyl-CoA + NADH + H+ (R04745, EC 1.1.1.211, 1.1.1.35). Catalysed by 3-hydroxyacyl-CoA dehydrogenase: HADH; enoyl-CoA hydratase / long-chain 3-hydroxyacyl-CoA dehydrogenase: HADHA.
11. (S)-3-Hydroxyoctanoyl-CoA <=> trans-Oct-2-enoyl-CoA. (S)-3-Hydroxyoctanoyl-CoA <=> trans-Oct-2-enoyl-CoA + H2O (R04746, EC 4.2.1.17). Catalysed by enoyl-CoA hydratase: ECHS1; enoyl-CoA hydratase / long-chain 3-hydroxyacyl-CoA dehydrogenase: HADHA.
12. trans-Oct-2-enoyl-CoA => Octanoyl-CoA. Octanoyl-CoA + NADP+ <=> trans-Oct-2-enoyl-CoA + NADPH + H+ (R03776, EC 1.3.1.38). Catalysed by mitochondrial enoyl-[acyl-carrier protein] reductase / trans-2-enoyl-CoA reductase: MECR.
13. Octanoyl-CoA + Acetyl-CoA => 3-Oxodecanoyl-CoA. Octanoyl-CoA + Acetyl-CoA <=> CoA + 3-Oxodecanoyl-CoA (R03778, EC 2.3.1.16). Catalysed by acetyl-CoA acyltransferase 2: ACAA2; acetyl-CoA acyltransferase: HADHB.
14. 3-Oxodecanoyl-CoA <=> (S)-Hydroxydecanoyl-CoA. (S)-Hydroxydecanoyl-CoA + NAD+ <=> 3-Oxodecanoyl-CoA + NADH + H+ (R04743, EC 1.1.1.211, 1.1.1.35). Catalysed by 3-hydroxyacyl-CoA dehydrogenase: HADH; enoyl-CoA hydratase / long-chain 3-hydroxyacyl-CoA dehydrogenase: HADHA.
15. (S)-Hydroxydecanoyl-CoA <=> trans-Dec-2-enoyl-CoA. (S)-Hydroxydecanoyl-CoA <=> trans-Dec-2-enoyl-CoA + H2O (R04744, EC 4.2.1.17). Catalysed by enoyl-CoA hydratase: ECHS1; enoyl-CoA hydratase / long-chain 3-hydroxyacyl-CoA dehydrogenase: HADHA.
16. trans-Dec-2-enoyl-CoA => Decanoyl-CoA. Decanoyl-CoA + NADP+ <=> trans-Dec-2-enoyl-CoA + NADPH + H+ (R04753, EC 1.3.1.38). Catalysed by mitochondrial enoyl-[acyl-carrier protein] reductase / trans-2-enoyl-CoA reductase: MECR.
17. Decanoyl-CoA + Acetyl-CoA => 3-Oxododecanoyl-CoA. Decanoyl-CoA + Acetyl-CoA <=> CoA + 3-Oxododecanoyl-CoA (R04742, EC 2.3.1.16). Catalysed by acetyl-CoA acyltransferase 2: ACAA2; acetyl-CoA acyltransferase: HADHB.
18. 3-Oxododecanoyl-CoA <=> (S)-3-Hydroxydodecanoyl-CoA. (S)-3-Hydroxydodecanoyl-CoA + NAD+ <=> 3-Oxododecanoyl-CoA + NADH + H+ (R04741, EC 1.1.1.211, 1.1.1.35). Catalysed by 3-hydroxyacyl-CoA dehydrogenase: HADH; enoyl-CoA hydratase / long-chain 3-hydroxyacyl-CoA dehydrogenase: HADHA.
19. (S)-3-Hydroxydodecanoyl-CoA <=> 2-trans-Dodecenoyl-CoA. (S)-3-Hydroxydodecanoyl-CoA <=> 2-trans-Dodecenoyl-CoA + H2O (R04170, EC 4.2.1.17). Catalysed by enoyl-CoA hydratase: ECHS1; enoyl-CoA hydratase / long-chain 3-hydroxyacyl-CoA dehydrogenase: HADHA.
20. 2-trans-Dodecenoyl-CoA => Lauroyl-CoA. Lauroyl-CoA + NADP+ <=> 2-trans-Dodecenoyl-CoA + NADPH + H+ (R03856, EC 1.3.1.38). Catalysed by mitochondrial enoyl-[acyl-carrier protein] reductase / trans-2-enoyl-CoA reductase: MECR.
21. Lauroyl-CoA + Acetyl-CoA => 3-Oxotetradecanoyl-CoA. Lauroyl-CoA + Acetyl-CoA <=> CoA + 3-Oxotetradecanoyl-CoA (R03858, EC 2.3.1.16). Catalysed by acetyl-CoA acyltransferase 2: ACAA2; acetyl-CoA acyltransferase: HADHB.
22. 3-Oxotetradecanoyl-CoA <=> (S)-3-Hydroxytetradecanoyl-CoA. (S)-3-Hydroxytetradecanoyl-CoA + NAD+ <=> 3-Oxotetradecanoyl-CoA + NADH (R04739, EC 1.1.1.211, 1.1.1.35). Catalysed by 3-hydroxyacyl-CoA dehydrogenase: HADH; enoyl-CoA hydratase / long-chain 3-hydroxyacyl-CoA dehydrogenase: HADHA.
23. (S)-3-Hydroxytetradecanoyl-CoA <=> trans-Tetradec-2-enoyl-CoA. (S)-3-Hydroxytetradecanoyl-CoA <=> trans-Tetradec-2-enoyl-CoA + H2O (R04740, EC 4.2.1.17). Catalysed by enoyl-CoA hydratase: ECHS1; enoyl-CoA hydratase / long-chain 3-hydroxyacyl-CoA dehydrogenase: HADHA.
24. trans-Tetradec-2-enoyl-CoA => Tetradecanoyl-CoA. Tetradecanoyl-CoA + NADP+ <=> trans-Tetradec-2-enoyl-CoA + NADPH + H+ (R03989, EC 1.3.1.38). Catalysed by mitochondrial enoyl-[acyl-carrier protein] reductase / trans-2-enoyl-CoA reductase: MECR.
25. Tetradecanoyl-CoA + Acetyl-CoA => 3-Oxopalmitoyl-CoA. Tetradecanoyl-CoA + Acetyl-CoA <=> CoA + 3-Oxopalmitoyl-CoA (R03991, EC 2.3.1.16). Catalysed by acetyl-CoA acyltransferase 2: ACAA2; acetyl-CoA acyltransferase: HADHB.
26. 3-Oxopalmitoyl-CoA <=> (S)-3-Hydroxyhexadecanoyl-CoA. (S)-3-Hydroxyhexadecanoyl-CoA + NAD+ <=> 3-Oxopalmitoyl-CoA + NADH + H+ (R04737, EC 1.1.1.211, 1.1.1.35). Catalysed by 3-hydroxyacyl-CoA dehydrogenase: HADH; enoyl-CoA hydratase / long-chain 3-hydroxyacyl-CoA dehydrogenase: HADHA.
27. (S)-3-Hydroxyhexadecanoyl-CoA <=> trans-Hexadec-2-enoyl-CoA. (S)-3-Hydroxyhexadecanoyl-CoA <=> trans-Hexadec-2-enoyl-CoA + H2O (R04738, EC 4.2.1.17). Catalysed by enoyl-CoA hydratase: ECHS1; enoyl-CoA hydratase / long-chain 3-hydroxyacyl-CoA dehydrogenase: HADHA.
28. trans-Hexadec-2-enoyl-CoA => Palmitoyl-CoA. Palmitoyl-CoA + NADP+ <=> trans-Hexadec-2-enoyl-CoA + NADPH + H+ (R01278, EC 1.3.1.38). Catalysed by mitochondrial enoyl-[acyl-carrier protein] reductase / trans-2-enoyl-CoA reductase: MECR.

[Further reactions]
  Palmitoyl-CoA => Hexadecanoic acid. Palmitoyl-CoA + H2O <=> CoA + Hexadecanoic acid (R01274, EC 3.1.2.2, 3.1.2.22). Catalysed by acyl-coenzyme A thioesterase 1/2/4: 139590106, 139590107, 139590138; palmitoyl-protein thioesterase: PPT2 (139586246), PPT1 (139603000); acyl-coenzyme A thioesterase 7: ACOT7 (139600643).
  Malonyl-CoA + Very-long-chain acyl-CoA => Very-long-chain 3-oxoacyl-CoA. Very-long-chain acyl-CoA + Malonyl-CoA <=> Very-long-chain 3-oxoacyl-CoA + CO2 + CoA (R10825, EC 2.3.1.199). Catalysed by elongation of very long chain fatty acids protein 6: ELOVL6 (139592207), ELOVL3 (139595314); elongation of very long chain fatty acids protein 2: ELOVL2 (139602352); elongation of very long chain fatty acids protein 5: ELOVL5 (139597336); elongation of very long chain fatty acids protein 1: ELOVL1 (139594416); elongation of very long chain fatty acids protein 4: 139585352, ELOVL4 (139598165); elongation of very long chain fatty acids protein 7: ELOVL7 (139589184).
  Very-long-chain 3-oxoacyl-CoA => Very-long-chain (3R)-3-hydroxyacyl-CoA. Very-long-chain (3R)-3-hydroxyacyl-CoA + NADP+ <=> Very-long-chain 3-oxoacyl-CoA + NADPH + H+ (R10826, EC 1.1.1.330). Catalysed by 17beta-estradiol 17-dehydrogenase / very-long-chain 3-oxoacyl-CoA reductase: HSD17B12 (139590228).
  Very-long-chain (3R)-3-hydroxyacyl-CoA => Very-long-chain trans-2,3-dehydroacyl-CoA. Very-long-chain (3R)-3-hydroxyacyl-CoA <=> Very-long-chain trans-2,3-dehydroacyl-CoA + H2O (R10827, EC 4.2.1.134). Catalysed by very-long-chain (3R)-3-hydroxyacyl-CoA dehydratase: HACD4 (139589000), HACD1 (139590927), HACD2 (139593856), HACD3 (139596723).
  Very-long-chain trans-2,3-dehydroacyl-CoA => Long-chain acyl-CoA. Very-long-chain acyl-CoA + NADP+ <=> Very-long-chain trans-2,3-dehydroacyl-CoA + NADPH + H+ (R10828, EC 1.3.1.93). Catalysed by very-long-chain enoyl-CoA reductase: TECR (139585688), 139594317.
  Long-chain acyl-CoA => Long-chain fatty acid. Long-chain acyl-CoA + H2O <=> Long-chain fatty acid + CoA (R09450, EC 3.1.2.2). Catalysed by acyl-coenzyme A thioesterase 1/2/4: 139590106, 139590107, 139590138; acyl-coenzyme A thioesterase THEM4: 139605378; acyl-coenzyme A thioesterase 7: ACOT7; acyl-coenzyme A thioesterase MBLAC2: MBLAC2 (139600502).

This pathway is Fatty acid elongation - Agelaius tricolor (tricolored blackbird).
KEGG pathway atrc00062
Class: Metabolism > Lipid metabolism

[Modules complete in this genome]
  Fatty acid elongation in endoplasmic reticulum (M00415)
  Fatty acid elongation in mitochondria (M00085)
